Organism: Rattus norvegicus

Inferred computationally, by protein orthology, from the curated human pathway; names of forms and residue numbers follow that pathway's proteins.

Steps in order:

1. Phosphorylated PKN1 binds androgen receptor (AR)
Equation: AR:Androgens + p-T774-PKN1 (Pkn1) => p-T774-PKN1:AR:Androgen
Compartment: cytosol
Where:
  AR:Androgens = complex of Androgens, AR
  Androgens = any of DHTEST, TEST, 6-Dehydrotestosterone, ANDST
  DHTEST = 17beta-hydroxy-5alpha-androstan-3-one
  TEST = testosterone
  ANDST = androst-4-ene-3,17-dione
  p-T774-PKN1 (Pkn1): with O-phospho-L-threonine at 774
  p-T774-PKN1:AR:Androgen = complex of AR:Androgens, p-T774-PKN1 (Pkn1)
References, PMID: 12514133
Follows, from another pathway: PDPK1 phosphorylates PKN1,2,3
Leads to: step 2

2. p-T774-PKN1:AR:Androgen complex translocates to the nucleus
Equation: p-T774-PKN1:AR:Androgen [cytosol] => p-T774-PKN1:AR:Androgen [nucleoplasm]
References, PMID: 12514133
Leads to: step 10, step 3

3. PKN1:AR complex binds promoters of KLK2 and KLK3 genes
Equation: p-T774-PKN1:AR:Androgen + KLK2,3 Gene:Nucleosome with Me3K-10-H3 => p-T774-PKN1:AR:Androgen:KLK2,3 Gene:Nucleosome with Me3K-10-H3
Compartment: nucleoplasm
Where:
  KLK2,3 Gene:Nucleosome with Me3K-10-H3 = complex of Nucleosome with H3K9me3, Ghost homologue of KLK2,3 genes
  Nucleosome with H3K9me3 = complex of 2 Hist1h4b (H4c2), 2 H3K9me3, 2 Histone H2A, 2 Histone H2B
  H3K9me3 = any of Me3K10-HIST1H3A (H3c10), Me3K10-HIST2H3A homologue D3ZJ08, Me3K-10-H3F3A (H3f3b)
  Me3K10-HIST1H3A (H3c10): with N6,N6,N6-trimethyl-L-lysine at 10
  Me3K10-HIST2H3A homologue D3ZJ08: with N6,N6,N6-trimethyl-L-lysine at 10
  Me3K-10-H3F3A (H3f3b): with N6,N6,N6-trimethyl-L-lysine at 10
  Histone H2A = any of H2ab2, Homologues of HIST1H2AB, Hist1h2ai (H2ac10), histone H2A type4 (H2ac1), H2ac18, H2aj, H2az2, D3ZXP3
  Homologues of HIST1H2AB = any of A0A8I5ZYY0, HIST1H2AB (Hist1h2ai), H2ac4
  Histone H2B = any of H2bc4, Homologues of HIST3H2BB, H2bc1, A0A8I6A7P3, Hist1h2bq, A0A8I6AFW8, Homologues of HIST1H2BM, A0A8I6AGQ8
  Homologues of HIST3H2BB = any of Hist3h2ba, HIST3H2BB homologue M0RBQ5
  Homologues of HIST1H2BM = any of HIST1H2BM (H2bcl1), Hist1h2bq
  p-T774-PKN1:AR:Androgen:KLK2,3 Gene:Nucleosome with Me3K-10-H3 = complex of p-T774-PKN1:AR:Androgen, KLK2,3 Gene:Nucleosome with Me3K-10-H3
References, PMID: 18066052
Leads to: step 4

4. PKN1 phosphorylates histone 3 of nucleosomes associate with KLK2 and KLK3 promoters
Equation: ATP + p-T774-PKN1:AR:Androgen:KLK2,3 Gene:Nucleosome with Me3K-10-H3 => p-T774-PKN1:AR:Androgen:KLK2,3 Gene:Nucleosome with p-T12,Me3K-10-H3 + ADP
Compartment: nucleoplasm
Catalyst: p-T774-PKN1:AR:Androgen:KLK2,3 Gene:Nucleosome with Me3K-10-H3, protein serine/threonine kinase activity (active unit: p-T774-PKN1 (Pkn1)) (EC 2.7.11.-)
Where:
  p-T774-PKN1:AR:Androgen:KLK2,3 Gene:Nucleosome with p-T12,Me3K-10-H3 = complex of KLK2,3 Gene:Nucleosome with p-T12, Me3K-10-H3, p-T774-PKN1:AR:Androgen
  KLK2,3 Gene:Nucleosome with p-T12, Me3K-10-H3 = complex of Ghost homologue of KLK2,3 genes, Nucleosome with p-T12, Me3K-10-H3
  Nucleosome with p-T12, Me3K-10-H3 = complex of 2 Hist1h4b (H4c2), 2 Histone H2A, 2 H3K9me3T11, 2 Histone H2B
  H3K9me3T11 = any of p-T12, Me3K-10-HIST1H3A (H3c10), p-T12, Me3K-10-HIST2H3A homologue D3ZJ08, phospho-H3-3b (H3f3b) {N6,N6,N6-trimethyl-L-lysine at 10, O-phospho-L-threonine at 12}
  p-T12, Me3K-10-HIST1H3A (H3c10): with N6,N6,N6-trimethyl-L-lysine at 10, O-phospho-L-threonine at 12
  p-T12, Me3K-10-HIST2H3A homologue D3ZJ08: with N6,N6,N6-trimethyl-L-lysine at 10, O-phospho-L-threonine at 12
References, PMID: 18066052
Leads to: step 5

5. Demethylase KDM4C binds KLK2 and KLK3 promoters
Equation: p-T774-PKN1:AR:Androgen:KLK2,3 Gene:Nucleosome with p-T12,Me3K-10-H3 + KDM4C => p-T774-PKN1:AR:Androgen:KLK2,3 Gene:Nucleosome with p-T12, Me3K-10-H3:KDM4C
Compartment: nucleoplasm
Where:
  p-T774-PKN1:AR:Androgen:KLK2,3 Gene:Nucleosome with p-T12, Me3K-10-H3:KDM4C = complex of p-T774-PKN1:AR:Androgen:KLK2,3 Gene:Nucleosome with p-T12,Me3K-10-H3, KDM4C
References, PMID: 18066052, 16603238
Leads to: step 6

6. KDM4C demethylates Me3K-10-H3 associated with KLK2 and KLK3 promoters
Equation: 2OG + O2 + p-T774-PKN1:AR:Androgen:KLK2,3 Gene:Nucleosome with p-T12, Me3K-10-H3:KDM4C => CO2 + CH2O + SUCCA + KDM4C + p-T774-PKN1:AR:Androgen:KLK2,3 Gene:Nucleosome with p-T12-Me2K-10-H3
Compartment: nucleoplasm
Catalyst: p-T774-PKN1:AR:Androgen:KLK2,3 Gene:Nucleosome with p-T12, Me3K-10-H3:KDM4C, histone demethylase activity (active unit: KDM4C)
Where:
  2OG = 2-oxoglutarate(2-)
  CH2O = formaldehyde
  SUCCA = succinate(2-)
  p-T774-PKN1:AR:Androgen:KLK2,3 Gene:Nucleosome with p-T12-Me2K-10-H3 = complex of Ghost homologue of KLK2,3 genes, p-T774-PKN1:AR:Androgen, Nucleosome with p-T12, Me2K-10-H3
  Nucleosome with p-T12, Me2K-10-H3 = complex of 2 Hist1h4b (H4c2), 2 Histone H2A, 2 p-T12, Me2K-10-H3, 2 Histone H2B
  p-T12, Me2K-10-H3 = any of p-T12, Me2K-10-H3F3A (H3f3b), p-T12, Me2K-10-HIST1H3A (H3c10), p-T12, Me2K-10-HIST2H3A homologue D3ZJ08
  p-T12, Me2K-10-H3F3A (H3f3b): with N6,N6-dimethyl-L-lysine at 10, N6,N6,N6-trimethyl-L-lysine at 10
  p-T12, Me2K-10-HIST1H3A (H3c10): with N6,N6-dimethyl-L-lysine at 10, O-phospho-L-threonine at 12
  p-T12, Me2K-10-HIST2H3A homologue D3ZJ08: with N6,N6-dimethyl-L-lysine at 10, O-phospho-L-threonine at 12
References, PMID: 18066052, 16603238
Leads to: step 7

7. Demethylase KDM1A binds KLK2 and KLK3 promoters
Equation: A0A0G2K736 + p-T774-PKN1:AR:Androgen:KLK2,3 Gene:Nucleosome with p-T12-Me2K-10-H3 => p-T774-PKN1:AR:Androgen:KLK2,KLK3 Gene:Nucleosome with p-T12,Me2K-10-H3:KDM1A
Compartment: nucleoplasm
Where:
  p-T774-PKN1:AR:Androgen:KLK2,KLK3 Gene:Nucleosome with p-T12,Me2K-10-H3:KDM1A = complex of A0A0G2K736, p-T774-PKN1:AR:Androgen:KLK2,3 Gene:Nucleosome with p-T12-Me2K-10-H3
References, PMID: 18066052
Leads to: step 8

8. KDM1A demethylates dimethylated H3K9 (Me2K-10-H3) at KLK2 and KLK3 promoters
Equation: 2OG + O2 + p-T774-PKN1:AR:Androgen:KLK2,KLK3 Gene:Nucleosome with p-T12,Me2K-10-H3:KDM1A => CO2 + p-T774-PKN1:AR:Androgen:KLK2,KLK3 Gene:Nucleosome with p-T12,MeK-10-H3:KDM1A + CH2O + SUCCA
Compartment: nucleoplasm
Catalyst: p-T774-PKN1:AR:Androgen:KLK2,KLK3 Gene:Nucleosome with p-T12,Me2K-10-H3:KDM1A, histone demethylase activity (active unit: A0A0G2K736)
Where:
  p-T774-PKN1:AR:Androgen:KLK2,KLK3 Gene:Nucleosome with p-T12,MeK-10-H3:KDM1A = complex of A0A0G2K736, p-T774-PKN1:AR:Androgen:KLK2,3 Gene:Nucleosome with p-T12,MeK-10-H3
  p-T774-PKN1:AR:Androgen:KLK2,3 Gene:Nucleosome with p-T12,MeK-10-H3 = complex of Ghost homologue of KLK2,3 genes, p-T774-PKN1:AR:Androgen, Nucleosome with p-T12, MeK-10-H3
  Nucleosome with p-T12, MeK-10-H3 = complex of 2 Hist1h4b (H4c2), 2 Histone H2A, 2 p-T12,MeK-10-H3, 2 Histone H2B
  p-T12,MeK-10-H3 = any of p-T12,MeK-10-HIST1H3A (H3c10), phospho-H3-3b (H3f3b) {N6-methyl-L-lysine at 10, O-phospho-L-threonine at 12}, p-T12,MeK-HIST2H3A homologue D3ZJ08
  p-T12,MeK-10-HIST1H3A (H3c10): with N6-methyl-L-lysine at 10, O-phospho-L-threonine at 12
  p-T12,MeK-HIST2H3A homologue D3ZJ08: with N6-methyl-L-lysine at 10, O-phospho-L-threonine at 12
References, PMID: 18066052, 16079795
Leads to: step 9

9. KDM1A demethylates monomethylated H3K9 (MeK-10-H3) at KLK2 and KLK3 promoters
Equation: 2OG + O2 + p-T774-PKN1:AR:Androgen:KLK2,KLK3 Gene:Nucleosome with p-T12,MeK-10-H3:KDM1A => CO2 + A0A0G2K736 + CH2O + p-T774-PKN1:AR:Androgen:KLK2,3 Gene:Nucleosome with p-T12-H3 + SUCCA
Compartment: nucleoplasm
Catalyst: p-T774-PKN1:AR:Androgen:KLK2,KLK3 Gene:Nucleosome with p-T12,MeK-10-H3:KDM1A, histone demethylase activity (active unit: A0A0G2K736)
Where:
  p-T774-PKN1:AR:Androgen:KLK2,3 Gene:Nucleosome with p-T12-H3 = complex of Ghost homologue of KLK2,3 genes, p-T774-PKN1:AR:Androgen, Nucleosome with p-T12-H3
  Nucleosome with p-T12-H3 = complex of 2 Hist1h4b (H4c2), 2 Histone H2A, 2 p-T12-H3, 2 Histone H2B
  p-T12-H3 = any of phospho-H3-3b (H3f3b) {O-phospho-L-threonine at 12}, p-T12-HIST1H3A (H3c10), p-T12-HIST2H3A homologue D3ZJ08
  p-T12-HIST1H3A (H3c10): with O-phospho-L-threonine at 12
  p-T12-HIST2H3A homologue D3ZJ08: with O-phospho-L-threonine at 12
References, PMID: 18066052, 16079795

10. PKN1 stimulates association of AR with NCOA2
Equation: NCOA2 + p-T774-PKN1:AR:Androgen => p-T774-PKN1:AR:Androgen:NCOA2
Compartment: nucleoplasm
Where:
  p-T774-PKN1:AR:Androgen:NCOA2 = complex of NCOA2, AR:androgens, p-T774-PKN1 (Pkn1)
  AR:androgens = complex of AR, Androgen
  Androgen = any of DHTEST, TEST, androst-4-en-3,17-dione, 6-Dehydrotestosterone
  androst-4-en-3,17-dione = androst-4-ene-3,17-dione
References, PMID: 12514133

Participating genes (28): A0A0G2K736, A0A8I5ZYY0, A0A8I6A7P3, A0A8I6AFW8, A0A8I6AGQ8, Ar, D3ZJ08, D3ZXP3, H2ab2, H2ac1, H2ac10, H2ac18, H2ac4, H2aj, H2az2, H2bc1, H2bc4, H2bcl1, H3c10, H3f3b, H4c2, Hist1h2ai, Hist1h2bq, Hist3h2ba, Kdm4c, M0RBQ5, Ncoa2, Pkn1

Name of the pathway: Activated PKN1 stimulates transcription of AR (androgen receptor) regulated genes KLK2 and KLK3
Reactome R-RNO-5625886; GO: regulation of androgen receptor signaling pathway (GO:0060765)

Part of: RHO GTPases activate PKNs

References, PMID: 18066052, 12514133, 16079795